Pathway: Virion - Herpesvirus - Bison bison bison (American bison)
KEGG pathway bbis03266
Organism: Bison bison bison (American bison) (Eukaryotes > Animals > Mammals > Artiodactyla)
Projected from a reference pathway through KEGG orthologs, so not all of it need apply to this organism.
Class: Genetic Information Processing > Information processing in viruses

Genes:
- IDE (104990205): LOW QUALITY PROTEIN: insulin-degrading enzyme [K01408; EC 3.4.24.56]
- NECTIN1 (104981399): nectin-1 isoform X1 [K06081]
- ITGA5 (105001611): integrin alpha-5 [K06484]
- ITGB3 (105000519): integrin beta-3 isoform X1 [K06493]
- NECTIN2 (104997681): nectin-2 [K06531]
- IGF2R (104989286): LOW QUALITY PROTEIN: cation-independent mannose-6-phosphate receptor [K06564]
- PILRA (104987147): paired immunoglobulin-like type 2 receptor [K15411]
